Amino acid metabolism > degradation > gamma-aminobutyrate (GABA) > succinate formation > NAD-dependent succinic semialdehyde dehydrogenase
Oryza brachyantha, MapMan bin assignment (PLAZA 5.0)

Identifier: 4.2.2.2.1
Parent bin: Amino acid metabolism > degradation > gamma-aminobutyrate (GABA) > succinate formation

Genes assigned to this bin (1):
- OB02G14820
